NADH dehydrogenase in Conchiformibius steedae DSM 2580

Genome GCF_014054725.1 (Betaproteobacteria); 14 of 15 orthologous groups present.

- NuoB, NADH:ubiquinone oxidoreductase 20 kD subunit (chain B) or related Fe-S oxidoreductase (COG0377; EC 7.1.1.2): H3L98_RS03805 (WP_009115715.1, 159 aa)
- NuoD, NADH:ubiquinone oxidoreductase 49 kD subunit (chain D) (COG0649; EC 7.1.1.2): H3L98_RS03815 (WP_027022579.1, 417 aa)
- NuoK, NADH:ubiquinone oxidoreductase subunit 11 or 4L (chain K) (COG0713; EC 7.1.1.2): H3L98_RS03870 (WP_027022568.1, 101 aa)
- NuoA, NADH:ubiquinone oxidoreductase subunit 3 (chain A) (COG0838; EC 7.1.1.2): H3L98_RS03800 (WP_027022581.1, 122 aa)
- NuoJ, NADH:ubiquinone oxidoreductase subunit 6 (chain J) (COG0839; EC 7.1.1.2): H3L98_RS03865 (WP_027022569.1, 216 aa)
- NuoC, NADH:ubiquinone oxidoreductase 27 kD subunit (chain C) (COG0852; EC 7.1.1.2): H3L98_RS03810 (WP_027022580.1, 195 aa)
- NuoH, NADH:ubiquinone oxidoreductase subunit 1 (chain H) (COG1005; EC 7.1.1.2): H3L98_RS03850 (WP_027022572.1, 349 aa)
- NuoN, NADH:ubiquinone oxidoreductase subunit 2 (chain N) (COG1007; EC 7.1.1.2): H3L98_RS03885 (WP_027022565.1, 497 aa)
- NuoM, NADH:ubiquinone oxidoreductase subunit 4 (chain M) (COG1008; EC 7.1.1.2): H3L98_RS03880 (WP_027022566.1, 505 aa)
- NuoL, Membrane H+-translocase/NADH:ubiquinone oxidoreductase subunit 5 (chain L)/Multisubunit Na+/H+ antiporter, MnhA subunit (COG1009; EC 7.1.1.2): H3L98_RS03875 (WP_027022567.1, 671 aa)
- NuoG, NADH dehydrogenase/NADH:ubiquinone oxidoreductase 75 kD subunit (chain G) (COG1034; EC 7.1.1.2): H3L98_RS03845 (WP_027022573.1, 756 aa)
- NuoI, Formate hydrogenlyase subunit 6/NADH:ubiquinone oxidoreductase 23 kD subunit (chain I) (COG1143; EC 7.1.1.2): H3L98_RS02030 (WP_027022177.1, 83 aa), H3L98_RS03860 (WP_027022570.1, 159 aa)
- NuoF, NADH:ubiquinone oxidoreductase, NADH-binding 51 kD subunit (chain F) (COG1894; EC 7.1.1.2): H3L98_RS03835 (WP_027022575.1, 431 aa)
- NuoE, NADH:ubiquinone oxidoreductase 24 kD subunit (chain E) (COG1905; EC 7.1.1.2): H3L98_RS03820 (WP_027022578.1, 157 aa)
Not found in this genome: NDUFA12 (COG3761)
